Type IVB secretion/DNA transfer system in Nitrosococcus halophilus Nc 4

Genome GCF_000024725.1 (Gammaproteobacteria); 1 of 7 orthologous groups present.

- DotG, Type IVB secretion/DNA transfer system protein DotG/IcmE, contains pentapeptide repeats (COG1357): NHAL_RS00235 (WP_013031163.1, 115 aa), NHAL_RS17215 (WP_013034422.1, 152 aa), NHAL_RS17485 (WP_013034477.1, 244 aa)
Not found in this genome: DotC (COG6034), DotD (COG6035), DotE (COG6036), DotF (COG6037), DotH (COG6038), DotN (COG6039)
